L-asparagine degradation III (mammalian) in Chlorella ohadii
Subsystem of Chlorella Ohadii GEM (fayazsoleymani/c_ohadii_GEM), a genome-scale metabolic model of Chlorella ohadii. It holds 3 reactions and 4 genes.

1. L-asparaginase (ASPARAGHYD-RXN), EC 3.5.1.38, 3.5.1.1
   L-asparagine + H2O => L-aspartate + ammonium  (chloroplast)
   Genes: KAI7843468.1
   KEGG R00485

2. L-asparaginase (3.5.1.26-RXN), EC 3.5.1.26
   N4-(beta-N-acetyl-D-glucosaminyl)-L-asparagine + H2O => H+ + L-aspartate + N-acetyl-beta-glucosaminylamine  (extracellular)
   Genes: KAI7835358.1
   KEGG R03421

3. aspartate aminotransferase;aspartate transaminase_mitochondrion (ASPAMINOTRANS-RXN), EC 2.6.1.1
   L-glutamate + oxaloacetate => 2-oxoglutarate + L-aspartate  (mitochondrion)
   Genes: KAI7843901.1 or KAI7836238.1
   KEGG R00355